Organism: Tepidiforma bonchosmolovskayae 3753O, genome GCF_008838325.1 (Chloroflexota); 10 of 11 orthologous groups of one pathway present.

- IlvA, Threonine deaminase (COG1171; EC 4.3.1.19): Tbon_RS00510 (WP_225734654.1, 324 aa)
- IlvB, Acetolactate synthase large subunit (COG0028; EC 2.2.1.6): Tbon_RS01175 (WP_225734730.1, 548 aa), Tbon_RS01510 (WP_158065972.1, 551 aa), Tbon_RS02080 (WP_225734677.1, 548 aa), Tbon_RS02745 (WP_225734687.1, 560 aa)
- IlvH, Acetolactate synthase small subunit (COG0440; EC 2.2.1.6): Tbon_RS02740 (WP_225734686.1, 205 aa)
- IlvC, Ketol-acid reductoisomerase (COG0059; EC 1.1.1.86): Tbon_RS12745 (WP_318655375.1, 330 aa)
- IlvD, Dihydroxyacid dehydratase (COG0129; EC 4.2.1.9): Tbon_RS01095 (WP_158065897.1, 557 aa)
- LeuA, Isopropylmalate synthase (COG0119; EC 2.3.3.13): Tbon_RS04705 (WP_158066547.1, 527 aa), Tbon_RS08170 (WP_158067234.1, 516 aa)
- LeuC, 3-isopropylmalate dehydratase large subunit (COG0065; EC 4.2.1.33): Tbon_RS03350 (WP_158066298.1, 468 aa)
- LeuD, 3-isopropylmalate dehydratase small subunit (COG0066; EC 4.2.1.33): Tbon_RS03355 (WP_098503396.1, 202 aa)
- IlvE, Branched-chain amino acid aminotransferase (COG0115; EC 2.6.1.42): Tbon_RS00525 (WP_158065801.1, 308 aa)
- AspB, Alanine aminotransferase (COG0436; EC 2.6.1.2): Tbon_RS01240 (WP_158065924.1, 398 aa), Tbon_RS09035 (WP_158067398.1, 387 aa), Tbon_RS11525 (WP_158067839.1, 388 aa)
Not found in this genome: TyrB (COG1448)

Pathway or system: Isoleucine, leucine, valine biosynthesis.
